# Arginine and proline metabolism - Cornus florida (flowering dogwood)
KEGG pathway cflo00330
Organism: Cornus florida (flowering dogwood) (Eukaryotes > Plants > Eudicots > Dogwood family)
The steps and any description are KEGG's general ones. This genome's genes are matched to them by orthology.
Only part of this genome's gene assignments is listed here.
Class: Metabolism > Amino acid metabolism

Proline biosynthesis, glutamate => proline (module M00015, partly present):
1) L-Glutamate => L-Glutamyl 5-phosphate. ATP + L-Glutamate <=> ADP + L-Glutamyl 5-phosphate (R00239, EC 2.7.2.11). Catalysed by delta-1-pyrroline-5-carboxylate synthetase: 132270890.
2) L-Glutamyl 5-phosphate => L-Glutamate 5-semialdehyde. L-Glutamate 5-semialdehyde + Orthophosphate + NADP+ <=> L-Glutamyl 5-phosphate + NADPH + H+ (R03313, EC 1.2.1.41). Catalysed by delta-1-pyrroline-5-carboxylate synthetase: 132270890.
3) L-Glutamate 5-semialdehyde <=> (S)-1-Pyrroline-5-carboxylate. L-Glutamate 5-semialdehyde <=> (S)-1-Pyrroline-5-carboxylate + H2O (R03314). Non-enzymatic.
4) (S)-1-Pyrroline-5-carboxylate <=> L-Proline. Reaction R01251.

Further reactions:
L-Arginine => Agmatine. L-Arginine <=> Agmatine + CO2 (R00566, EC 4.1.1.19). Catalysed by arginine decarboxylase: 132293924.
S-Adenosyl-L-methionine => S-Adenosylmethioninamine. S-Adenosyl-L-methionine + H+ <=> S-Adenosylmethioninamine + CO2 (R00178, EC 4.1.1.50). Catalysed by S-adenosylmethionine decarboxylase: 132275206.
L-Arginine => L-Ornithine. L-Arginine + H2O <=> L-Ornithine + Urea (R00551, EC 3.5.3.1). Catalysed by arginase: 132276508.
4-Guanidinobutanamide => 4-Guanidinobutanoate. 4-Guanidinobutanamide + H2O <=> 4-Guanidinobutanoate + Ammonia (R03180, EC 3.5.1.4). Catalysed by amidase: 132299724.
Agmatine => N-Carbamoylputrescine. Agmatine + H2O <=> N-Carbamoylputrescine + Ammonia (R01416, EC 3.5.3.12). Catalysed by agmatine deiminase: 132282291.
N-Carbamoylputrescine => Putrescine. N-Carbamoylputrescine + H2O <=> Putrescine + CO2 + Ammonia (R01152, EC 3.5.1.53). Catalysed by N-carbamoylputrescine amidase: 132270484.
Spermidine => 4-Aminobutyraldehyde. Spermidine + Oxygen + H2O <=> 1,3-Diaminopropane + 4-Aminobutyraldehyde + Hydrogen peroxide (R01914, EC 1.5.3.14). Catalysed by polyamine oxidase: 132295076.
Spermine => Spermidine. Spermine + Oxygen + H2O <=> Spermidine + 3-Aminopropanal + Hydrogen peroxide (R09076, EC 1.5.3.16, 1.5.3.17). Catalysed by polyamine oxidase: 132295076; polyamine oxidase: 132311144.
Spermidine => Putrescine. Spermidine + Oxygen + H2O <=> Putrescine + 3-Aminopropanal + Hydrogen peroxide (R09077, EC 1.5.3.17). Catalysed by polyamine oxidase: 132311144.
L-erythro-4-Hydroxyglutamate => (4R)-4-Hydroxy-2-oxoglutarate. L-erythro-4-Hydroxyglutamate + 2-Oxoglutarate <=> (4R)-4-Hydroxy-2-oxoglutarate + L-Glutamate (R05052, EC 2.6.1.1). Catalysed by aspartate aminotransferase, chloroplastic: 132285522; aspartate aminotransferase, mitochondrial: 132308969.
